Organism: Medicago truncatula
Source: MapMan bin assignment (PLAZA 5.0)

Iron/zinc cation transporter (1):
Medtr1g088870

Manganese cation transporter (6):
Medtr2g064405, Medtr5g075680, Medtr3g062610, Medtr8g046550, Medtr7g022890, Medtr3g080090

Zinc cation transporter (6):
Medtr1040s0010, Medtr2g036390, Medtr4g064893, Medtr6g463330, Medtr7g093290, Medtr8g024240

Metal cation transporter (1):
Medtr4g008150

MapMan bin: Solute transport > carrier-mediated transport > CDF superfamily > CDF family
Identifier: 24.2.9.2
Parent bin: Solute transport > carrier-mediated transport > CDF superfamily
Child terms with annotated genes: Solute transport > carrier-mediated transport > CDF superfamily > CDF family > iron/zinc cation transporter (Fe/Zn-CDF) (1); Solute transport > carrier-mediated transport > CDF superfamily > CDF family > manganese cation transporter (Mn-CDF) (6); Solute transport > carrier-mediated transport > CDF superfamily > CDF family > zinc cation transporter (Zn-CDF) (6); Solute transport > carrier-mediated transport > CDF superfamily > CDF family > metal cation transporter (1)
